Organism: Steroidobacter denitrificans. Proteins placed by automatic annotation (unreviewed entries).

Member: cytochrome-c oxidase (EC 7.1.1.9). Genes: ACG33_02490 (A0A127F696), ACG33_15325 (A0A127FDJ7)
  4 Fe(II)-[cytochrome c] + O2 + 8 H(+)(in) = 4 Fe(III)-[cytochrome c] + 2 H2O + 4 H(+)(out) [RHEA:11436]
Other members. Genes: ACG33_02505 (A0A127F8Y6)

Pathway: oxidative phosphorylation (energy metabolism) in Steroidobacter denitrificans.
